Organism: Oryza sativa ssp. indica
Source: MapMan bin assignment (PLAZA 5.0)

Genes assigned to this bin (1):
- OsR498G0305411000.01

MapMan bin: Cellular respiration > oxidative phosphorylation > cytochrome c oxidase complex > accessory assembly components > component SURF1
Identifier: 2.4.5.2.8
Parent bin: Cellular respiration > oxidative phosphorylation > cytochrome c oxidase complex > accessory assembly components
